L-arabinan degradation in Lentzea albidocapillata

Class: Glycan metabolism. Proteins placed by automatic annotation (unreviewed entries).

Other members. Genes: SAMN05660733_00004 (A0A1W1ZIU4)
